Heparin biosynthesis in Salmo trutta

Class: Glycan metabolism. Proteins placed by automatic annotation (unreviewed entries).

Member: heparosan-N-sulfate-glucuronate 5-epimerase (EC 5.1.3.17). Genes: GLCE (A0A673X4H9)
  [heparosan-N-sulfate](n) = [heparan-N-sulfate](n) [RHEA:20197]
Member: [heparan sulfate]-glucosamine N-sulfotransferase (EC 2.8.2.8). Genes: LOC115205393 (A0A673WMB4), NDST1 (A0A673XAS6), LOC115204527 (A0A674ANH4)
  alpha-D-glucosaminyl-[heparan sulfate](n) + 3'-phosphoadenylyl sulfate = N-sulfo-alpha-D-glucosaminyl-[heparan sulfate](n) + adenosine 3',5'-bisphosphate + 2 H(+) [RHEA:21980]
Other members. Genes: NDST2 (A0A674BEC1)
